# Riboflavin metabolism - Amycolatopsis keratiniphila
KEGG pathway aoi00740
Organism: Amycolatopsis keratiniphila (Prokaryotes > Bacteria > Actinomycetota > Amycolatopsis)
Projected from a reference pathway through KEGG orthologs, so not all of it need apply to this organism.
Class: Metabolism > Metabolism of cofactors and vitamins

Riboflavin biosynthesis, plants and bacteria, GTP => riboflavin/FMN/FAD (module M00125, partly present)
1. GTP => 2,5-Diamino-6-(5-phospho-D-ribosylamino)pyrimidin-4(3H)-one. GTP + 4 H2O <=> Formate + 2,5-Diamino-6-(5-phospho-D-ribosylamino)pyrimidin-4(3H)-one + 2 Orthophosphate (R00425, EC 3.5.4.25). Catalysed by 3,4-dihydroxy 2-butanone 4-phosphate synthase / GTP cyclohydrolase II: ribA (AORI_2763), ribA (AORI_1320).
2. 2,5-Diamino-6-(5-phospho-D-ribosylamino)pyrimidin-4(3H)-one => 5-Amino-6-(5'-phosphoribosylamino)uracil. Reaction R03459. No gene is listed for this step.
3. 5-Amino-6-(5'-phosphoribosylamino)uracil => 5-Amino-6-(5'-phospho-D-ribitylamino)uracil. Reaction R03458. No gene is listed for this step.
4. 5-Amino-6-(5'-phospho-D-ribitylamino)uracil => 5-Amino-6-(1-D-ribitylamino)uracil. Reaction R07280. No gene is listed for this step.
5. New starting compound: D-Ribulose 5-phosphate => L-3,4-Dihydroxybutan-2-one 4-phosphate. D-Ribulose 5-phosphate <=> L-3,4-Dihydroxybutan-2-one 4-phosphate + Formate (R07281, EC 4.1.99.12). Catalysed by 3,4-dihydroxy 2-butanone 4-phosphate synthase / GTP cyclohydrolase II: ribA.
6. 5-Amino-6-(1-D-ribitylamino)uracil + L-3,4-Dihydroxybutan-2-one 4-phosphate => 6,7-Dimethyl-8-(D-ribityl)lumazine. 5-Amino-6-(1-D-ribitylamino)uracil + L-3,4-Dihydroxybutan-2-one 4-phosphate <=> 6,7-Dimethyl-8-(D-ribityl)lumazine + 2 H2O + Orthophosphate (R04457, EC 2.5.1.78). Catalysed by 6,7-dimethyl-8-ribityllumazine synthase: ribH (AORI_2764).
7. 6,7-Dimethyl-8-(D-ribityl)lumazine => Riboflavin. 2 6,7-Dimethyl-8-(D-ribityl)lumazine <=> Riboflavin + 5-Amino-6-(1-D-ribitylamino)uracil (R00066, EC 2.5.1.9). Catalysed by riboflavin synthase: ribE (AORI_2762).
8. Riboflavin => FMN. ATP + Riboflavin <=> ADP + FMN (R00549, EC 2.7.1.26). Catalysed by riboflavin kinase: ribF (AORI_2476); riboflavin kinase / FMN adenylyltransferase: ribF (AORI_2231).
9. FMN => FAD. ATP + FMN <=> Diphosphate + FAD (R00161, EC 2.7.7.2). Catalysed by riboflavin kinase / FMN adenylyltransferase: ribF.

Further reactions
- FMN => Reduced FMN. Reduced FMN + NAD+ <=> FMN + NADH + H+ (R05705, EC 1.5.1.36). Catalysed by flavin reductase (NADH): hpaC (AORI_4210).
- Reduced FMN => Dimethylbenzimidazole. Reduced FMN + Oxygen <=> Dimethylbenzimidazole + D-Erythrose 4-phosphate + H2O (R09083, EC 1.13.11.79). Catalysed by 5,6-dimethylbenzimidazole synthase: bluB (AORI_4778).
- FMN => Reduced FMN. Reduced FMN + NADP+ <=> FMN + NADPH + H+ (R05706, EC 1.5.1.38). Catalysed by FMN reductase: ssuE (AORI_1294), ssuE (AORI_7645).
- Riboflavin => Reduced riboflavin. Reduced riboflavin + NAD+ <=> Riboflavin + NADH + H+ (R09750, EC 1.5.1.36). Catalysed by flavin reductase (NADH): hpaC.
- FAD => FADH2. FADH2 + NAD+ <=> FAD + NADH + H+ (R09748, EC 1.5.1.36). Catalysed by flavin reductase (NADH): hpaC.
- Dimethylallyl diphosphate => Dimethylallyl phosphate. Dimethylallyl diphosphate + H2O <=> Dimethylallyl phosphate + Orthophosphate (R12896, EC 3.6.1.-). Catalysed by ADP-ribose diphosphatase: nudF (AORI_3341).
